One subsystem of 49283.16 (emmamglass/ProbioticsAndWomensHealth), a genome-scale metabolic model of Paenibacillus thiaminolyticus: 17 reactions and 21 genes.
The model file names no subsystems; reactions are grouped by the subsystem or pathway that their identifiers have in BiGG, VMH, KEGG or MetaCyc, so a group may be only a fragment of its pathway.
Identifiers like pms:KNP414_07569 are KEGG genes, often of other species, which seem to stand in for this genome's matching genes.

reaction | equation | compartment | EC | gene rule | PMID
Aminodeoxychorismate Synthase | Chorismate + L-Glutamine ⇌ ADC + L-Glutamate | cytosol | 2.6.1.85 | pms:KNP414_07569 or pms:KNP414_07568 | -
7,8-dihydrofolate synthetase | Dihydropteroate + ATP + L-Glutamate → ADP + Phosphate + H+ + Dihydrofolate | cytosol | 6.3.2.12, 6.3.2.17 | pow:IJ21_15780 | -
Aminodeoxychorismate Lyase | ADC → ABEE + Pyruvate + H+ | cytosol | 4.1.3.38 | pri:PRIO_0070 | -
(2-amino-4-hydroxy-7,8-dihydropteridin-6-yl)methyl-diphosphate:4-aminobenzoate 2-amino-4-hydroxydihydropteridine-6-methenyltransferase | 2-Amino-4-hydroxy-6-hydroxymethyl-7-8-dihydropteridinediphosphate + ABEE → PPi + Dihydropteroate | cytosol | 2.5.1.15 | plut:EI981_00355 | -
2-Amino-4-hydroxy-6-hydroxymethyl-7,8-dihydropteridine:4- | 6-hydroxymethyl dihydropterin + ABEE ⇌ H2O + Dihydropteroate | cytosol | 2.5.1.15 | plut:EI981_00355 | -
Molybdenum Cofactor Biosynthesis Protein 1 | H2O + GTP → 8-amino-2,12,12-trihydroxy-4,4a,5a,6,9,10,11,11a,12,12a-decahydro-[1,3,2]dioxaphosphinino[4',5':5,6]pyrano[3,2-g]pteridine 2-oxide + PPi + H+ | cytosol | 4.1.99.18 | pcx:LPB68_03385 or vpr:Vpar_1285 or str:Sterm_1683 | -
7-carboxy-7-carbaguanine:ammonia ligase (ADP-forming) | 2-amino-4-oxo-4,7-dihydro-3H-pyrrolo[2,3-d]pyrimidine-5-carboxylate + ATP + NH3 → 7-Cyano-7-deazaguanine + H2O + ADP + Phosphate + H+ | cytosol | 6.3.4.20 | pkb:B4V02_19540 | -
Gtp 8,9-Hydrolase | H2O + GTP → Formamidopyrimidine nucleoside triphosphate + H+ | cytosol | 3.5.4.16 | gha:NCTC10459_00851 or plen:EIM92_00315 | -
Formamidopyrimidine Nucleoside Triphosphate Amidohydrolase | H2O + Formamidopyrimidine nucleoside triphosphate ⇌ 2,5-Diaminopyrimidine nucleoside triphosphate + Formate + H+ | cytosol | 3.5.4.16 | gha:NCTC10459_00851 or plen:EIM92_00315 | -
2,5-Diaminopyrimidine Nucleoside Triphosphate Mutase | 2,5-Diaminopyrimidine nucleoside triphosphate ⇌ 2,5-Diamino-6-(5'-triphosphoryl-3',4'-trihydroxy-2'-oxopentyl)- amino-4-oxopyrimidine | cytosol | 3.5.4.16 | gha:NCTC10459_00851 or plen:EIM92_00315 | -
2-Amino-4-Hydroxy-6-(Erythro-1,2,3-Trihydroxypropyl) Dihydropteridine Triphosphate Hydrolase | 2,5-Diamino-6-(5'-triphosphoryl-3',4'-trihydroxy-2'-oxopentyl)- amino-4-oxopyrimidine → H2O + 7,8-Dihydroneopterin 3'-triphosphate | cytosol | 3.5.4.16 | gha:NCTC10459_00851 or plen:EIM92_00315 | -
2-Amino-4-Hydroxy-6-(Erythro-1,2,3-Trihydroxypropyl) Dihydropteridine Triphosphate Phosphohydrolase (Alkaline Optimum) | 7,8-Dihydroneopterin 3'-triphosphate + 3 H2O → Dihydroneopterin + 3 Phosphate + 2 H+ | cytosol | 3.1.3.1 | pchi:PC41400_22990 or llm:llmg_1854 or keb:GXN75_11445 or bac:BamMC406_4384 | -
Dihydroneopterin Aldolase | Dihydroneopterin ⇌ Glycolaldehyde + 6-hydroxymethyl dihydropterin | cytosol | 4.1.2.25 | ppm:PPSC2_00345 | -
2-amino-4-hydroxy-6-hydroxymethyldihydropteridine diphosphokinase | ATP + 6-hydroxymethyl dihydropterin ⇌ AMP + 2 H+ + 2-Amino-4-hydroxy-6-hydroxymethyl-7-8-dihydropteridinediphosphate | cytosol | 2.7.6.3 | paea:R70723_00360 or nmr:Nmar_1571 | -
2-Amino-4-Hydroxy-6-(Erythro-1,2,3-Trihydroxypropyl) Dihydropteridine Triphosphate Lyase | 7,8-Dihydroneopterin 3'-triphosphate ⇌ 6-Pyruvoyltetrahydropterin + Triphosphate | cytosol | 4.2.3.12 | pbk:Back11_39430 or pbv:AR543_08000 | -
7,8-Dihydroneopterin 3'-Triphosphate Acetaldehyde-Lyase (6-Carboxy-5,6,7,8-Tetrahydropterin And Triphosphate-Forming) | H2O + 7,8-Dihydroneopterin 3'-triphosphate ⇌ 2-amino-4-oxo-3,4,5,6,7,8-hexahydropteridine-6-carboxylate + Acetaldehyde + H+ + Triphosphate | cytosol | 4.1.2.50 | pbk:Back11_39430 or pbv:AR543_08000 | -
Dihydroneopterin triphosphate pyrophosphatase | H2O + 7,8-Dihydroneopterin 3'-triphosphate → Dihydroneopterin phosphate + PPi + H+ | cytosol | 3.6.1.-, 3.6.1.67 | meu:ACJ67_00655 | -

Genes: pchi:PC41400_22990, llm:llmg_1854, keb:GXN75_11445, bac:BamMC406_4384, pms:KNP414_07569, pms:KNP414_07568, pbk:Back11_39430, pbv:AR543_08000, pow:IJ21_15780, pri:PRIO_0070, pcx:LPB68_03385, vpr:Vpar_1285, str:Sterm_1683, plut:EI981_00355, pkb:B4V02_19540, ppm:PPSC2_00345, paea:R70723_00360, nmr:Nmar_1571, gha:NCTC10459_00851, plen:EIM92_00315, meu:ACJ67_00655

Subsystem: Folate biosynthesis